Organism: Hordeum vulgare
Source: MapMan bin assignment (PLAZA 5.0)

Peptidase (1):
Horvu_MOREX_3H01G288900

Peptidase (3):
Horvu_MOREX_2H01G259800, Horvu_MOREX_3H01G462600, Horvu_MOREX_4H01G268600

MapMan bin: Protein homeostasis > proteolysis > metallopeptidase activities > M16 families
Identifier: 19.4.5.4
Parent bin: Protein homeostasis > proteolysis > metallopeptidase activities
Child terms with annotated genes: Protein homeostasis > proteolysis > metallopeptidase activities > M16 families > peptidase (PQQL-like) (1); Protein homeostasis > proteolysis > metallopeptidase activities > M16 families > peptidase (Nardilysin-like) (3)
